A KEGG organism pathway
Organism: Primulina huaijiensis (Eukaryotes > Plants > Eudicots > African violet family)
The steps and any description are KEGG's general ones. This genome's genes are matched to them by orthology.
Only part of this genome's gene assignments is listed here.

Genes
- 140964881: dynamin-2A-like [K01528; EC 3.6.5.5]
- 140975846: dynamin-2A-like [K01528; EC 3.6.5.5]
- 140982612: dynamin-2A-like [K01528; EC 3.6.5.5]
- 140989212: dynamin-2A-like isoform X1 [K01528; EC 3.6.5.5]
- 140957196: rac-like GTP-binding protein RHO1 [K04392]
- 140959019: rac-like GTP-binding protein ARAC3 isoform X1 [K04392]
- 140959388: rac-like GTP-binding protein ARAC8 [K04392]
- 140961462: rac-like GTP-binding protein ARAC7 [K04392]
- 140963010: rac-like GTP-binding protein RAC1 [K04392]
- 140964817: rac-like GTP-binding protein RAC13 [K04392]
- 140965276: rac-like GTP-binding protein ARAC1 [K04392]
- 140965748: rac-like GTP-binding protein ARAC7 isoform X1 [K04392]
- 140969000: rac-like GTP-binding protein 5 [K04392]
- 140970666: rac-like GTP-binding protein RAC2 [K04392]
- 140973674: rac-like GTP-binding protein 5 [K04392]
- 140974215: rac-like GTP-binding protein RHO1 [K04392]
- 140975593: rac-like GTP-binding protein ARAC1 [K04392]
- 140976330: rac-like GTP-binding protein RHO1 [K04392]
- 140986294: rac-like GTP-binding protein 5 [K04392]
- 140967890: clathrin heavy chain 1-like [K04646]
- 140976601: clathrin heavy chain 1 [K04646]
- 140982837: clathrin heavy chain 1-like [K04646]
- 140958503: actin-related protein 2/3 complex subunit 5A isoform X1 [K05754]
- 140978495: actin-related protein 2/3 complex subunit 4 isoform X1 [K05755]
- 140962147: actin-related protein 2/3 complex subunit 3 isoform X1 [K05756]
- 140968088: actin-related protein 2/3 complex subunit 3-like isoform X1 [K05756]
- 140988884: actin-related protein 2/3 complex subunit 1A-like [K05757]
- 140986493: actin-related protein 2/3 complex subunit 2A isoform X1 [K05758]
- 140986843: serine\/threonine-protein kinase 12-like [K06272; EC 2.7.11.1]
- 140973267: mitotic spindle assembly checkpoint protein MAD2B [K13728]
- 140963376: actin-related protein 2 isoform X1 [K17260]
- 140982846: actin-related protein 3-like [K18584]
- 140989816: actin-related protein 3-like [K18584]

This pathway is Bacterial invasion of epithelial cells - Primulina huaijiensis.
KEGG pathway phua05100
Class: Human Diseases > Infectious disease: bacterial

Many pathogenic bacteria can invade phagocytic and non-phagocytic cells and colonize them intracellularly, then become disseminated to other cells. Invasive bacteria induce their own uptake by non-phagocytic host cells (e.g. epithelial cells) using two mechanisms referred to as zipper model and trigger model. Listeria, Staphylococcus, Streptococcus, and Yersinia are examples of bacteria that enter using the zipper model. These bacteria express proteins on their surfaces that interact with cellular receptors, initiating signalling cascades that result in close apposition of the cellular membrane around the entering bacteria. Shigella and Salmonella are the examples of bacteria entering cells using the trigger model. These bacteria use type III secretion systems to inject protein effectors that interact with the actin cytoskeleton.
